A KEGG organism pathway
Organism: Vibrio coralliilyticus RE98 (Prokaryotes > Bacteria > other Gammaproteobacteria > Vibrio)
The steps and any description are KEGG's general ones. This genome's genes are matched to them by orthology.

Genes
* IX92_03495: flagellar hook-basal body protein FliE [K02408]
* IX92_10650: flagellar hook-basal body protein FliE [K02408]
* IX92_03500: flagellar M-ring protein FliF [K02409]
* IX92_10645: flagellar MS-ring protein [K02409]
* IX92_03505: flagellar motor switch protein FliG [K02410]
* fliG (IX92_10640): flagellar motor switch protein G [K02410]
* IX92_03510: flagellar assembly protein FliH [K02411]
* IX92_10635: flagellar assembly protein FliH [K02411]
* fliI (IX92_03515): ATP synthase [K02412; EC 7.4.2.8]
* fliI (IX92_10630): ATP synthase [K02412; EC 7.4.2.8]
* IX92_03520: flagellar biogenesis protein [K02413]
* IX92_03525: flagellar hook-length control protein FliK [K02414]
* IX92_10725: LafE [K02414]
* IX92_00885: flagellar basal body-associated protein FliL-like protein [K02415]
* fliL (IX92_03530): flagellar basal body-associated protein FliL [K02415]
* IX92_10730: flagellar protein [K02415]
* IX92_03535: flagellar motor switch protein FliM [K02416]
* fliN (IX92_03540): flagellar motor switch protein [K02417]
* IX92_10670: flagellar motor switch protein FliN [K02417]
* IX92_03545: flagellar biosynthesis protein FliO [K02418]
* IX92_03550: flagellar biosynthesis protein flip [K02419]
* IX92_10675: flagellar biosynthesis protein flip [K02419]
* IX92_03555: flagellar biosynthesis protein FliQ [K02420]
* IX92_10680: flagellar biosynthesis protein FliQ [K02420]
* IX92_03560: flagellar biosynthesis protein FliR [K02421]
* IX92_10685: flagellar biosynthesis protein FliR [K02421]
* IX92_03735: flagellar biosynthesis protein FlhA [K02400]
* IX92_10695: flagellar biosynthesis protein FlhA [K02400]
* IX92_03565: flagellar biosynthesis protein FlhB [K02401]
* IX92_10690: flagellar biosynthesis protein FlhB [K02401]
* IX92_11300: flagellar basal body P-ring biosynthesis protein FlgA [K02386]
* IX92_10815: flagellar basal body P-ring biosynthesis protein FlgA [K02386]
* flgB (IX92_11285): flagellar basal body rod protein FlgB [K02387]
* flgB (IX92_10810): flagellar basal body rod protein FlgB [K02387]
* IX92_11280: flagellar basal body rod protein FlgC [K02388]
* IX92_10805: flagellar basal body rod protein FlgC [K02388]
* IX92_11275: flagellar basal body rod modification protein FlgD [K02389]
* flgD (IX92_10800): flagellar basal body rod modification protein [K02389]
* IX92_11270: flagellar hook protein FlgE [K02390]
* flgE (IX92_10795): flagellar hook protein FlgE [K02390]
* IX92_11265: flagellar basal body rod protein FlgF [K02391]
* IX92_10790: flagellar basal body rod protein FlgF [K02391]
* flgG (IX92_11260): flagellar basal body rod protein FlgG [K02392]
* flgG (IX92_10785): flagellar basal body rod protein FlgG [K02392]
* IX92_11255: flagellar L-ring protein FlgH [K02393]
* flgH (IX92_10780): flagellar basal body L-ring protein [K02393]
* IX92_11250: flagellar P-ring protein FlgI [K02394]
* IX92_10775: flagellar P-ring protein FlgI [K02394]
* IX92_11245: flagellar rod assembly protein FlgJ [K02395]
* IX92_10770: flagellar protein [K02395]
* flgK (IX92_11240): flagellar hook protein FlgK [K02396]
* IX92_10765: flagellar hook protein FlgK [K02396]
* IX92_11235: flagellar hook protein FlgL [K02397]
* IX92_10760: flagellar hook protein FlgL [K02397]
* IX92_11320: membrane protein [K24344]
* IX92_11315: flagellar protein FlgP [K09860]
* IX92_11325: flagellar basal-body protein [K24343]
* IX92_14700: flagellar protein MotX [K21217]
* IX92_10975: flagellar protein MotY [K21218]
* IX92_10660: hypothetical protein [K21218]
* IX92_03440: flagellin [K02406]
* IX92_03445: flagellin [K02406]
* IX92_03455: flagellin B [K02406]
* IX92_11225: flagellin [K02406]
* IX92_11230: flagellin [K02406]
* IX92_10705: Lateral flagellin [K02406]
* fliD (IX92_03465): flagellar capping protein [K02407]
* IX92_10710: flagellar hook-associated protein [K02407]
* IX92_03475: flagellar biosynthesis protein FliS [K02422]
* IX92_10715: flagellar biosynthesis protein FliS [K02422]
* IX92_03285: flagellar motor protein PomA [K02556]
* IX92_10740: chemotaxis protein [K02556]
* motB (IX92_03290): flagellar motor protein MotB [K02557]
* IX92_10745: chemotaxis protein [K02557]
* IX92_11305: flagellar biosynthesis anti-sigma factor FlgM [K02398]
* IX92_10820: LfgM [K02398]
* IX92_11310: molecular chaperone [K02399]
* IX92_10825: LfgN [K02399]
* IX92_13080: RNA polymerase sigma factor RpoD [K03086]
* IX92_03480: Fis family transcriptional regulator [K10941]
* IX92_01050: RNA polymerase factor sigma-54 [K03092]
* IX92_03490: Fis family transcriptional regulator [K10943]
* IX92_10655: ATPase AAA [K10943]
* IX92_03750: RNA polymerase sigma 70 [K02405]
* IX92_10735: RNA polymerase sigma factor [K02405]

Name of this pathway: Flagellar assembly - Vibrio coralliilyticus RE98
KEGG pathway vcy02040
Class: Cellular Processes > Cell motility

Related pathways
* Bacterial chemotaxis; Bacterial secretion system
